Organism: Cytospora schulzeri. Proteins placed by automatic annotation (unreviewed entries).

Other members. Genes: VMCG_09777 (A0A423VGQ4), VMCG_09432 (A0A423VKW0), VMCG_08384 (A0A423VQZ3), VMCG_07455 (A0A423W169), VMCG_07475 (A0A423W185), VMCG_06311 (A0A423W803), VMCG_04535 (A0A423WRU8), VMCG_04393 (A0A423WTK7), VMCG_02850 (A0A423WZL5), VMCG_02627 (A0A423X1X4), VMCG_01695 (A0A423X3Y0), VMCG_01192 (A0A423X5S9), VMCG_00475 (A0A423X8G5), VMCG_00044 (A0A423X8T3), VMCG_00605 (A0A423X9Y0)

Pathway: protein ubiquitination (protein modification) in Cytospora schulzeri.
